Organism: Oryza alta
Source: MapMan bin assignment (PLAZA 5.0)

Genes assigned to this bin (30):
GWHGAZTO009147, GWHGAZTO016332, GWHGAZTO018301, GWHGAZTO018310, GWHGAZTO024012, GWHGAZTO024149, GWHGAZTO024157, GWHGAZTO028982, GWHGAZTO029020, GWHGAZTO029024, GWHGAZTO031383, GWHGAZTO042576, GWHGAZTO046652, GWHGAZTO046653, GWHGAZTO046871, GWHGAZTO046872, GWHGAZTO054865, GWHGAZTO068063, GWHGAZTO074186, GWHGAZTO074319, GWHGAZTO074326, GWHGAZTO074329, GWHGAZTO077656, GWHGAZTO078611, GWHGAZTO078622,
GWHGAZTO078634, GWHGAZTO078638, GWHGAZTO078645, GWHGAZTO081074, GWHGAZTO093697

MapMan bin: Secondary metabolism > terpenoids > terpene biosynthesis > mono-/sesquiterpene-/diterpene synthase
Identifier: 9.1.4.2
Parent bin: Secondary metabolism > terpenoids > terpene biosynthesis
